Gut microbiome atlas model msp_1463: Histidine metabolism
Organism: unclassified Succinivibrionaceae (metagenomic species pangenome msp_1463)
9 reactions.
The model file names no subsystems; reactions are grouped by the subsystem or pathway that their identifiers have in BiGG, VMH, KEGG or MetaCyc, so a group may be only a fragment of its pathway.

reaction | equation | compartment | EC | gene rule | PMID
1-(5-Phospho-D-ribosyl)-ATP:pyrophosphate phosphoribosyl-transferase | ATP + PRPP -> PPi + Phosphoribosyl-ATP | cytosol | 2.4.2.17 | - | -
Phosphoribosyl-ATP pyrophosphohydrolase | H2O + Phosphoribosyl-ATP -> PPi + Phosphoribosyl-AMP | cytosol | 3.6.1.31 | - | -
1-(5-phospho-D-ribosyl)-AMP 1,6-hydrolase | H2O + Phosphoribosyl-AMP <-> phosphoribosylformiminoaicar-phosphate | cytosol | 3.5.4.19 | - | -
N-(5'-Phospho-D-ribosylformimino)-5-amino-1- | phosphoribosylformiminoaicar-phosphate <-> phosphoribulosylformimino-AICAR-phosphate | cytosol | 5.3.1.16 | - | -
Imidazole-glycerol-3-phosphate synthase | L-Glutamine + phosphoribulosylformimino-AICAR-phosphate -> L-Glutamate + H+ + D-erythro-imidazol-glycerol-phosphate + AICAR | cytosol | 2.4.2.-, 4.1.3.-, 4.3.2.10 | - | -
5-Amino-2-oxopentanoate:2-oxoglutarate aminotransferase | 2-Oxoglutarate + L-histidinol-phosphate <-> L-Glutamate + imidazole acetol-phosphate | cytosol | 2.6.1.9 | - | -
D-erythro-1-(Imidazol-4-yl)glycerol 3-phosphate hydro-lyase | D-erythro-imidazol-glycerol-phosphate -> H2O + imidazole acetol-phosphate | cytosol | 4.2.1.19 | - | -
L-Histidinol-phosphate phosphohydrolase | H2O + L-histidinol-phosphate -> Phosphate + H+ + L-Histidinol | cytosol | 3.1.3.15 | - | -
Imidazole acetaldehyde:NAD+ oxidoreductase | H2O + NAD + Imidazole acetaldehyde -> NADH + 2 H+ + 4-Imidazoleacetate | cytosol | 1.2.1.3 | - | -